A KEGG organism pathway
Organism: Diaphorobacter ruginosibacter (Prokaryotes > Bacteria > Betaproteobacteria > Diaphorobacter)
Projected from a reference pathway through KEGG orthologs, so not all of it need apply to this organism.
Only part of this genome's gene assignments is listed here.

[Genes]
* rpoD (H9K76_06735): RNA polymerase primary sigma factor [K03086]

Name of this pathway: Flagellar assembly - Diaphorobacter ruginosibacter
KEGG pathway drg02040
Class: Cellular Processes > Cell motility
